Breast cancer - Mirounga leonina (Southern elephant seal)
KEGG pathway mlx05224
Organism: Mirounga leonina (Southern elephant seal) (Eukaryotes > Animals > Mammals > Carnivora)
Derived from the reference map by orthology, which does not show that the pathway is active here.
Class: Human Diseases > Cancer: specific types

## Interactions and regulation (reference wiring, genes placed by orthology)
* Key: -> activation, -| inhibition, => induced expression, =| repressed expression, --- binding, -+- dissociation, ..> indirect effect, -/- lost interaction, ... state change.
* Estradiol-17beta --- the complex of NCOA1/NCOA3 + FOS/JUN/SP1 + ESR1/ESR2
* ESR1/ESR2 => CCND1; MYC
* Estradiol-17beta --- ESR1/ESR2
* Progesterone --- PGR
* Estradiol-17beta --- the complex of NCOA1/NCOA3 + ESR1/ESR2
* Progesterone --- the complex of PGR + NCOA1/NCOA3
* FGF1 group (FGF1, FGF2, FGF7, FGF22, FGF9, FGF20, FGF5, FGF4, FGF3, FGF18, FGF8, FGF17, FGF6, FGF16, FGF19, FGF21, FGF23, 118006439 [FGF], 118006573 [FGF]) -> FGFR1
* FGFR1 -> SHC1 group (SHC1, SHC2, SHC3, SHC4); PIK3CB group (PIK3CB, PIK3CA, PIK3CD, PIK3R2, PIK3R1, PIK3R3)
* SHC1 group -> GRB2
* GRB2 -> SOS2/SOS1
* SOS2/SOS1 -> HRAS/KRAS/NRAS
* HRAS/KRAS/NRAS -> ARAF/BRAF/RAF1
* ARAF/BRAF/RAF1 -> MAP2K1/MAP2K2 (phosphorylation)
* MAP2K1/MAP2K2 -> MAPK3/MAPK1 (phosphorylation)
* PIK3CB group -> Phosphatidylinositol-3,4,5-trisphosphate
* Phosphatidylinositol-3,4,5-trisphosphate -> AKT1/AKT3/AKT2
* AKT1/AKT3/AKT2 -> MTOR (indirect effect)
* MTOR -> RPS6KB2/RPS6KB1
* ERBB2 -> SHC1 group; PIK3CB group
* PTEN -| Phosphatidylinositol-3,4,5-trisphosphate (dephosphorylation)
* PGR => WNT1/WNT4; TNFSF11
* IGF1 -> IGF1R
* IGF1R -> SHC1 group; PIK3CB group
* EGF -> EGFR
* EGFR -> SHC1 group; PIK3CB group
* TP53 -/- CDKN1A; GADD45B/GADD45A/GADD45G; BAX; BAK1; DDB2; POLK
* the complex of CDK4/CDK6 + CCND1 phosphorylates RB1
* RB1 -+- E2F1/E2F2/E2F3
* JAG1/JAG2 -> NOTCH1 group (NOTCH1, NOTCH2, NOTCH3, NOTCH4)
* NOTCH1 group => ERBB2; HES1/HES5; HEY2/HEY1/HEYL; FLT4
* HES1/HES5 => CCND1; CDKN1A; MYC; NFKB2; ERBB2
* HEY2/HEY1/HEYL => CCND1; CDKN1A; MYC; NFKB2; ERBB2
* KIT -> SHC1 group; PIK3CB group
* DLL1 group (DLL1, DLL4, DLL3, 118001792 [DLL]) -> NOTCH1 group
* WNT2B group (WNT2B, WNT2, WNT3A, WNT3, WNT4, WNT5A, WNT5B, WNT6, WNT7B, WNT7A, WNT8A, WNT8B, WNT9A, WNT9B, WNT10B, WNT10A, WNT11, WNT16, WNT1) -> the complex of LRP5/LRP6 + FZD7 group (FZD7, FZD1, FZD2, FZD3, FZD4, FZD5, FZD8, FZD6, FZD9, FZD10)
* FZD7 group -> DVL2/DVL3/DVL1
* DVL2/DVL3/DVL1 -| GSK3B
* GSK3B -| CTNNB1 (phosphorylation)
* GSK3B --- AXIN1/AXIN2
* AXIN1/AXIN2 --- APC2/APC
* CTNNB1 --- 118006658 [CSNK1A]/118006792 [CSNK1A]
* CTNNB1 -> TCF7 group (TCF7, TCF7L1, TCF7L2, LEF1)
* TCF7 group => MYC; CCND1
* FRAT1/FRAT2 --- DVL2/DVL3/DVL1

## Genes
* WNT2B (118018995): protein Wnt-2b [K00182]
* WNT2 (118021014): protein Wnt-2 [K00182]
* WNT3A (118026858): protein Wnt-3a [K00312]
* WNT3 (118027173): proto-oncogene Wnt-3 [K00312]
* WNT4 (118019912): protein Wnt-4 [K00408]
* WNT5A (118005025): protein Wnt-5a isoform X1 [K00444]
* WNT5B (118025802): protein Wnt-5b isoform X1 [K00444]
* WNT6 (118011751): protein Wnt-6 [K00445]
* WNT7B (117998566): protein Wnt-7b isoform X1 [K00572]
* WNT7A (118005134): protein Wnt-7a [K00572]
* WNT8A (118017183): protein Wnt-8a [K00714]
* WNT8B (118024994): protein Wnt-8b [K00714]
* PIK3CB (118004424): phosphatidylinositol 4,5-bisphosphate 3-kinase catalytic subunit beta isoform [K00922; EC 2.7.1.153]
* PIK3CA (118006556): phosphatidylinositol 4,5-bisphosphate 3-kinase catalytic subunit alpha isoform [K00922; EC 2.7.1.153]
* PIK3CD (118020028): phosphatidylinositol 4,5-bisphosphate 3-kinase catalytic subunit delta isoform isoform X1 [K00922; EC 2.7.1.153]
* WNT9A (118026884): protein Wnt-9a [K01064]
* WNT9B (118027171): protein Wnt-9b [K01064]
* PTEN (118012969): phosphatidylinositol 3,4,5-trisphosphate 3-phosphatase and dual-specificity protein phosphatase PTEN isoform X1 [K01110; EC 3.1.3.16, 3.1.3.48, 3.1.3.67]
* WNT10B (118008893): protein Wnt-10b [K01357]
* WNT10A (118011750): protein Wnt-10a [K01357]
* WNT11 (118004067): protein Wnt-11 [K01384]
* WNT16 (118021382): protein Wnt-16 isoform X1 [K01558]
* APC2 (118005119): adenomatous polyposis coli protein 2 [K02085]
* APC (118017527): adenomatous polyposis coli protein isoform X1 [K02085]
* CDK4 (118008659): cyclin-dependent kinase 4 isoform X1 [K02089; EC 2.7.11.22]
* CDK6 (118020759): cyclin-dependent kinase 6 [K02091; EC 2.7.11.22]
* CTNNB1 (118002288): catenin beta-1 [K02105]
* AXIN1 (118021650): axin-1 isoform X1 [K02157]
* BAX (117998245): apoptosis regulator BAX isoform X1 [K02159]
* FZD2 (118024980): frizzled-2 isoform X1 [K02235]
* FZD3 (118022125): frizzled-3 [K02329]
* DVL2 (117999990): segment polarity protein dishevelled homolog DVL-2 isoform X1 [K02353]
* DVL3 (118006887): segment polarity protein dishevelled homolog DVL-3 isoform X1 [K02353]
* DVL1 (118020123): segment polarity protein dishevelled homolog DVL-1 isoform X1 [K02353]
* FZD4 (118003939): frizzled-4 [K02354]
* FZD5 (118012097): frizzled-5 [K02375]
* FZD8 (118026631): frizzled-8 [K02375]
* FZD6 (118015096): frizzled-6 [K02376]
* FZD7 (118012141): frizzled-7 [K02432]
* FZD1 (118020735): frizzled-1 [K02432]
* NOTCH1 (118017516): neurogenic locus notch homolog protein 1 isoform X1 [K02599]
* TCF7 (118016638): transcription factor 7 isoform X1 [K02620]
* PIK3R2 (118006042): phosphatidylinositol 3-kinase regulatory subunit beta [K02649]
* PIK3R1 (118016863): phosphatidylinositol 3-kinase regulatory subunit alpha isoform X1 [K02649]
* PIK3R3 (118019468): phosphatidylinositol 3-kinase regulatory subunit gamma [K02649]
* HRAS (118016228): GTPase HRas isoform X1 [K02833]
* FZD9 (117999200): frizzled-9 [K02842]
* FZD10 (118018686): frizzled-10 [K02842]
* LRP5 (118016153): low-density lipoprotein receptor-related protein 5 [K03068]
* LRP6 (118025656): low-density lipoprotein receptor-related protein 6 isoform X1 [K03068]
* FRAT1 (118024369): proto-oncogene FRAT1 [K03069]
* FRAT2 (118024374): GSK-3-binding protein FRAT2 [K03069]
* GSK3B (118007057): glycogen synthase kinase-3 beta isoform X1 [K03083; EC 2.7.11.26]
* SOS2 (118002069): son of sevenless homolog 2 isoform X1 [K03099]
* SOS1 (118007794): son of sevenless homolog 1 [K03099]
* WNT1 (118008496): proto-oncogene Wnt-1 [K03209]
* POLK (118016906): DNA polymerase kappa [K03511; EC 2.7.7.7]
* EGF (118027092): pro-epidermal growth factor isoform X1 [K04357]
* FGF7 (118003624): fibroblast growth factor 7 isoform X1 [K04358]
* FGF22 (118005157): fibroblast growth factor 22 isoform X1 [K04358]
* 118006439: fibroblast growth factor [K04358]
* 118006573: fibroblast growth factor [K04358]
* FGF9 (118009586): fibroblast growth factor 9 [K04358]
* FGF20 (118009863): fibroblast growth factor 20 [K04358]
* FGF5 (118010198): fibroblast growth factor 5 isoform X1 [K04358]
* FGF4 (118015651): fibroblast growth factor 4 [K04358]
* FGF3 (118016329): fibroblast growth factor 3 [K04358]
* FGF18 (118016658): fibroblast growth factor 18 [K04358]
* FGF8 (118020821): fibroblast growth factor 8 isoform X1 [K04358]
* FGF17 (118022368): fibroblast growth factor 17 isoform X1 [K04358]
* FGF6 (118025764): fibroblast growth factor 6 [K04358]
* FGF16 (118026046): fibroblast growth factor 16 [K04358]
* EGFR (118024535): epidermal growth factor receptor [K04361; EC 2.7.10.1]
* FGFR1 (118009956): fibroblast growth factor receptor 1 isoform X1 [K04362; EC 2.7.10.1]
* GRB2 (118024273): growth factor receptor-bound protein 2 [K04364]
* BRAF (118021159): serine/threonine-protein kinase B-raf isoform X1 [K04365; EC 2.7.11.1]
* RAF1 (118005431): RAF proto-oncogene serine/threonine-protein kinase isoform X1 [K04366; EC 2.7.11.1]
* MAP2K1 (118003336): dual specificity mitogen-activated protein kinase kinase 1 isoform X1 [K04368; EC 2.7.12.2]
* MAP2K2 (118004882): dual specificity mitogen-activated protein kinase kinase 2 [K04369; EC 2.7.12.2]
* MAPK3 (117999637): mitogen-activated protein kinase 3 isoform X1 [K04371; EC 2.7.11.24]
* MAPK1 (117999826): mitogen-activated protein kinase 1 isoform X1 [K04371; EC 2.7.11.24]
* MYC (118015212): myc proto-oncogene protein [K04377]
* FOS (118002212): proto-oncogene c-Fos [K04379]
* AXIN2 (118024344): axin-2 isoform X1 [K04385]
* GADD45B (118006001): growth arrest and DNA damage-inducible protein GADD45 beta [K04402]
* GADD45A (118019290): growth arrest and DNA damage-inducible protein GADD45 alpha [K04402]
* GADD45G (118026375): growth arrest and DNA damage-inducible protein GADD45 gamma [K04402]
* JUN (118019356): transcription factor AP-1 [K04448]
* TP53 (118000034): cellular tumor antigen p53 [K04451]
* AKT1 (118002024): RAC-alpha serine/threonine-protein kinase [K04456; EC 2.7.11.1]
* AKT3 (118014553): RAC-gamma serine/threonine-protein kinase isoform X1 [K04456; EC 2.7.11.1]
* AKT2 (118022658): RAC-beta serine/threonine-protein kinase isoform X1 [K04456; EC 2.7.11.1]
* NFKB2 (118025526): nuclear factor NF-kappa-B p100 subunit isoform X1 [K04469]
* TCF7L1 (118007920): transcription factor 7-like 1 isoform X1 [K04490]
* TCF7L2 (118026323): transcription factor 7-like 2 isoform X1 [K04491]
* LEF1 (118027079): lymphoid enhancer-binding factor 1 isoform X1 [K04492]
* CCND1 (118016166): G1/S-specific cyclin-D1 [K04503]
* SP1 (118008792): transcription factor Sp1 [K04684]
* RPS6KB2 (118016129): ribosomal protein S6 kinase beta-2 isoform X1 [K04688; EC 2.7.11.1]
* RPS6KB1 (118024673): ribosomal protein S6 kinase beta-1 isoform X1 [K04688; EC 2.7.11.1]
* ERBB2 (118024846): receptor tyrosine-protein kinase erbB-2 [K05083; EC 2.7.10.1]
* IGF1R (118023006): insulin-like growth factor 1 receptor isoform X1 [K05087; EC 2.7.10.1]
* KIT (118010521): mast/stem cell growth factor receptor Kit isoform X1 [K05091; EC 2.7.10.1]
* FLT4 (118026502): vascular endothelial growth factor receptor 3 isoform X1 [K05097; EC 2.7.10.1]
* IGF1 (117998812): insulin-like growth factor I isoform X1 [K05459]
* TNFSF11 (118009176): tumor necrosis factor ligand superfamily member 11 [K05473]
* 118001792: delta [K06051]
* DLL1 (118001919): LOW QUALITY PROTEIN: delta-like protein 1 [K06051]
* DLL4 (118003161): delta-like protein 4 [K06051]
* DLL3 (118022905): delta-like protein 3 [K06051]
* JAG1 (118011235): protein jagged-1 [K06052]
* HES1 (118000498): transcription factor HES-1 [K06054]
* HES5 (118020360): transcription factor HES-5 [K06055]
* SHC1 (118013864): SHC-transforming protein 1 isoform X1 [K06279]
* RB1 (118009434): retinoblastoma-associated protein [K06618]
* E2F3 (117997457): transcription factor E2F3 isoform X1 [K06620]
* CDKN1A (118000822): cyclin-dependent kinase inhibitor 1 [K06625]
* MTOR (118020008): serine/threonine-protein kinase mTOR isoform X1 [K07203; EC 2.7.11.1]
* KRAS (118025572): GTPase KRas isoform X1 [K07827]
* NRAS (118000495): GTPase NRas [K07828]
* ESR1 (118001078): estrogen receptor [K08550]
* ESR2 (118002390): estrogen receptor beta isoform X1 [K08551]
* PGR (118013416): progesterone receptor [K08556]
* BRCA2 (118009525): breast cancer type 2 susceptibility protein [K08775]
* ARAF (118009801): serine/threonine-protein kinase A-Raf [K08845; EC 2.7.11.1]
* 118006658: casein kinase I isoform X1 [K08957; EC 2.7.11.1]
* 118006792: casein kinase I isoform X1 [K08957; EC 2.7.11.1]
* HEY2 (118000692): hairy/enhancer-of-split related with YRPW motif protein 2 [K09091]
* HEY1 (118014950): hairy/enhancer-of-split related with YRPW motif protein 1 isoform X1 [K09091]
* HEYL (118019582): hairy/enhancer-of-split related with YRPW motif-like protein isoform X1 [K09091]
* NCOA1 (118007647): nuclear receptor coactivator 1 isoform X1 [K09101; EC 2.3.1.48]
* E2F2 (118019895): transcription factor E2F2 isoform X1 [K09389]
* DDB2 (118015830): DNA damage-binding protein 2 [K10140]
* BRCA1 (118024950): breast cancer type 1 susceptibility protein isoform X1 [K10605; EC 2.3.2.27]
* NCOA3 (118011566): nuclear receptor coactivator 3 isoform X1 [K11256; EC 2.3.1.48]
* BAK1 (118000738): bcl-2 homologous antagonist/killer isoform X1 [K14021]
* SHC2 (118004996): SHC-transforming protein 2 isoform X1 [K17447]
* SHC3 (118026255): SHC-transforming protein 3 [K17448]
* SHC4 (118002971): SHC-transforming protein 4 [K17449]
* E2F1 (118011049): LOW QUALITY PROTEIN: transcription factor E2F1 [K17454]
* FGF1 (118016762): fibroblast growth factor 1 isoform X1 [K18496]
* FGF2 (118022565): LOW QUALITY PROTEIN: fibroblast growth factor 2 [K18497]
* NOTCH2 (118000453): neurogenic locus notch homolog protein 2 isoform X1 [K20994]
* NOTCH3 (118006072): neurogenic locus notch homolog protein 3 isoform X1 [K20995]
* NOTCH4 (118027299): neurogenic locus notch homolog protein 4 isoform X1 [K20996]
* JAG2 (118002103): protein jagged-2 isoform X1 [K21635]
* FGF23 (118025498): fibroblast growth factor 23 [K22428]
* FGF21 (117998046): fibroblast growth factor 21 [K22429]
* FGF19 (118016328): fibroblast growth factor 19 [K22603]
